Vesicle trafficking > post-Golgi trafficking > vesicle tethering > TRAPP-II complex-specific components > component TRS130/CLUB
Helianthus annuus, MapMan bin assignment (PLAZA 5.0)

Identifier: 22.3.4.6.2
Parent bin: Vesicle trafficking > post-Golgi trafficking > vesicle tethering > TRAPP-II complex-specific components

Genes assigned to this bin (2):
- HanXRQChr10g0289491
- HanXRQChr13g0386411
